AGORA2 Campylobacter curvus DSM 6644: Nitrogen metabolism
Organism: Campylobacter curvus DSM 6644
3 reactions and 3 genes.

1. NADH:hydroxylamine oxidoreductase (HAMNOR)
   H2O + NAD+ + Ammonium <-> 2 H+ + Hydroxylamine + NADH  (cytosol)
   Genes: hcp or C514_RS0105540

2. Nitrogen:(NAD) oxidoreductase (N2O-forming) (N2OFO), EC 1.7.2.4
   H+ + Nitrous oxide + NADH -> H2O + Nitrogen + NAD+  (cytosol)
   Genes: C514_RS0107320
   MetaNetX MNXR29250

3. Nitrous-oxide reductase (Menaquinol), periplasmatic (N2Ormqpp)
   Menaquinone 8 [cytosol] + Nitrous oxide [periplasm] -> H2O [periplasm] + Menaquinol 8 [cytosol] + Nitrogen [periplasm]